Organism: Thermobrachium celere DSM 8682. Proteins placed by automatic annotation (unreviewed entries).

Member: cysteine desulfurase (EC 2.8.1.7). Genes: iscS (TCEL_00309, R7RSJ6)
  (sulfur carrier)-H + L-cysteine = (sulfur carrier)-SH + L-alanine [RHEA:43892]

Pathway: iron-sulfur cluster biosynthesis (cofactor biosynthesis) in Thermobrachium celere DSM 8682.
